MapMan bin: Protein modification > phosphorylation > CMGC protein kinase superfamily > protein kinase (DYRK)
Species: Zea mays
Database: MapMan bin assignment (MapMan store resource 537)
Identifier: 18.4.3.3
Parent bin: Protein modification > phosphorylation > CMGC protein kinase superfamily

Genes assigned to this bin (12):
LOC100502407 LOC100381434 LOC103625933 LOC100382570 LOC100381461 LOC103650321 LOC100279465 LOC100191468 LOC100304314 Zm00001d024053 LOC100281776 LOC100217185
